Pathway: Dorso-ventral axis formation - Amphiprion ocellaris (clown anemonefish)
KEGG pathway aoce04320
Organism: Amphiprion ocellaris (clown anemonefish) (Eukaryotes > Animals > Fishes > other Teleostei)
The steps and any description are KEGG's general ones. This genome's genes are matched to them by orthology.
Class: Organismal Systems > Development and regeneration

Interactions and regulation (reference wiring, genes placed by orthology)
- egfra/111586710 [EGFR] activates grb2b.
- sos2/111563950 [SOS] binds grb2b.
- kras/zgc:55558 binds grb2b.
- kras/zgc:55558 activates braf.
- braf phosphorylates map2k1.
- map2k1 phosphorylates mapk3/mapk1.
- mapk3/mapk1 phosphorylates ets1/etsrp.
- mapk3/mapk1 inhibits etv7/etv6.

Genes
- piwil2 (111569422): piwi-like protein 2 isoform X1 [K02156]
- piwil1 (111582330): piwi-like protein 1 [K02156]
- 111565066: formin-2-like [K02184]
- fmn2a (111581567): formin-2 isoform X1 [K02184]
- notch1a (111569803): Notch 1 [K02599]
- 111574700: Notch 1 [K02599]
- cpeb1b (111564427): cytoplasmic polyadenylation element-binding protein [K02602]
- cpeb2 (111566290): cytoplasmic polyadenylation element-binding protein [K02602]
- cpeb3 (111572835): cytoplasmic polyadenylation element-binding protein [K02602]
- cpeb4b (111573108): cytoplasmic polyadenylation element-binding protein [K02602]
- 111588044: cytoplasmic polyadenylation element-binding protein [K02602]
- ets1 (111569186): protein C-ets-1 isoform X1 [K02678]
- etsrp (111578015): ETS1-related protein isoform X1 [K02678]
- 111563950: son of sevenless [K03099]
- sos2 (111579378): son of sevenless homolog 2 [K03099]
- etv7 (111573880): transcription factor ETV7 [K03211]
- etv6 (111588391): transcription factor ETV6 isoform X1 [K03211]
- egfra (111573600): epidermal growth factor receptor isoform X1 [K04361; EC 2.7.10.1]
- 111586710: melanoma receptor tyrosine-protein kinase-like [K04361; EC 2.7.10.1]
- grb2b (111567912): growth factor receptor-bound protein 2 [K04364]
- braf (111573494): serine/threonine-protein kinase B-raf isoform X2 [K04365; EC 2.7.11.1]
- map2k1 (111573164): dual specificity mitogen-activated protein kinase kinase 1 isoform X1 [K04368; EC 2.7.12.2]
- mapk3 (111565366): mitogen-activated protein kinase 3 [K04371; EC 2.7.11.24]
- mapk1 (111578326): mitogen-activated protein kinase 1 [K04371; EC 2.7.11.24]
- kras (111563125): GTPase KRas isoform X1 [K07827]
- zgc:55558 (111565328): GTPase KRas [K07827]
- notch2 (111566594): Notch 2 [K20994]
- notch3 (111574806): Notch 3 [K20995]
